Glutathione biosynthesis in Oreotrochilus melanogaster

Class: Sulfur metabolism. Proteins placed by automatic annotation (unreviewed entries).

Sub-pathway: glutathione from L-cysteine and L-glutamate
Step 1 of 2: glutamate--cysteine ligase (EC 6.3.2.2). Genes: Gclc (OREMEL_R10303, A0A7L3N3N0)
  L-cysteine + L-glutamate + ATP = gamma-L-glutamyl-L-cysteine + ADP + phosphate + H(+) [RHEA:13285]
Step 2 of 2: glutathione synthase (EC 6.3.2.3). Genes: Gss (OREMEL_R05057, A0A7L3NJI7)
  gamma-L-glutamyl-L-cysteine + glycine + ATP = glutathione + ADP + phosphate + H(+) [RHEA:13557]
  gamma-L-glutamyl-(2S)-2-aminobutanoate + glycine + ATP = ophthalmate + ADP + phosphate + H(+) [RHEA:72075]

Not placed at a step:
Other members. Genes: Gclm (OREMEL_R12331, A0A7L3N5E7)
